Organism: Oryza punctata
Source: OpunctataCyc enzyme list, placed on PMN pathways by enzyme name (computationally predicted pathway/genome database)

Steps:
1. an octanoyl-[acp] + a [lipoyl-carrier protein]-L-lysine => a [lipoyl-carrier protein] N6-octanoyl-L-lysine + a soluble [acyl-carrier protein] + H+ (EC 2.3.1.181)
   enzyme: octanoyl transferase, encoded by OPUNC03G15040, OPUNC12G16090
2. 2 S-adenosyl-L-methionine + a [lipoyl-carrier protein] N6-octanoyl-L-lysine + an [Fe-S] cluster scaffold protein carrying a [4Fe-4S]+2 cluster + 6 H+ + 2 reduced ferredoxin [iron-sulfur] cluster => a [lipoyl-carrier protein]-N6-[(R)-dihydrolipoyl]-L-lysine + 2 5'-deoxyadenosine + 2 L-methionine + an [Fe-S] cluster scaffold protein + 2 S2- + 4 Fe2+ + 2 oxidized ferredoxin [iron-sulfur] cluster (EC 2.8.1.8)
   enzyme: lipoyl synthase, encoded by OPUNC01G31360, OPUNC03G11630, OPUNC04G12500, OPUNC05G20020

Genes (5): OPUNC03G15040, OPUNC12G16090, LIP1P, OPUNC03G11630, LIP1

Pathway name: lipoate biosynthesis and incorporation I

Identifier: PWY0-501
Pathway class: Lipoate Biosynthesis and Salvage
Linked pathways: an octanoyl-[acp] -> palmitate biosynthesis II (bacteria and plants); an octanoyl-[acp] -> palmitate biosynthesis II (bacteria and plants)
Evidence in the reference record: experimental

Summary (from the reference record of this pathway):
In Arabidopsis, elements of the pathway for lipoate biosynthesis appear to be present in both chloroplasts and mitochondria [PMID 12062419]. Lipoate synthase is found in both of these organelles [PMID 9808738, 12062419]. There is also evidence that octanoyl-ACP is produced in spinach [PMID 1988450] and pea [PMID 10671542].
